Fatty acid degradation - Treponema brennaborense
KEGG pathway tbe00071
Organism: Treponema brennaborense (Prokaryotes > Bacteria > Spirochaetota > Treponema)
Projected from a reference pathway through KEGG orthologs, so not all of it need apply to this organism.
Only part of this genome's gene assignments is listed here.
Class: Metabolism > Lipid metabolism

## Reactions
- Hexadecanoic acid <=> Palmitoyl-CoA. ATP + Hexadecanoic acid + CoA <=> AMP + Palmitoyl-CoA + Diphosphate (R01280, EC 6.2.1.3). Catalysed by long-chain-fatty-acid---CoA ligase: Trebr_0327, Trebr_0972, Trebr_1883, Trebr_2326.
- Aldehyde <=> Fatty acid. Aldehyde + NAD+ + H2O <=> Fatty acid + NADH + H+ (R00631, EC 1.2.1.3). Catalysed by aldehyde dehydrogenase (NAD+): Trebr_2411.

## Modules complete in this genome
- beta-Oxidation, acyl-CoA synthesis (M00086)
